# Cationic antimicrobial peptide (CAMP) resistance - Flavobacterium alkalisoli
KEGG pathway fak01503
Organism: Flavobacterium alkalisoli (Prokaryotes > Bacteria > Bacteroidota > Flavobacterium)
Derived from the reference map by orthology, which does not show that the pathway is active here.
Class: Human Diseases > Drug resistance: antimicrobial

Interactions and regulation (reference wiring, genes placed by orthology)
* Key: -> activation, -| inhibition, => induced expression, =| repressed expression, --- binding, -+- dissociation, ..> indirect effect, -/- lost interaction, ... state change.
* FUA48_08845 [acrA]/FUA48_15015 [acrA]/FUA48_04720 [acrA] --- FUA48_14805 [tolC]/FUA48_06315 [tolC]
* lpxA -> KDO2-lipid A

Genes
* FUA48_12705: N-acetylmuramoyl-L-alanine amidase [K01448; EC 3.5.1.28]
* FUA48_17000: N-acetylmuramoyl-L-alanine amidase [K01448; EC 3.5.1.28]
* FUA48_17095: N-acetylmuramoyl-L-alanine amidase [K01448; EC 3.5.1.28]
* FUA48_17130: N-acetylmuramoyl-L-alanine amidase [K01448; EC 3.5.1.28]
* FUA48_15485: peptidylprolyl isomerase [K03767; EC 5.2.1.8]
* FUA48_08845: efflux RND transporter periplasmic adaptor subunit [K03585]
* FUA48_15015: efflux RND transporter periplasmic adaptor subunit [K03585]
* FUA48_04720: efflux RND transporter periplasmic adaptor subunit [K03585]
* FUA48_14805: TolC family protein [K12340]
* FUA48_06315: TolC family protein [K12340]
* lpxA (FUA48_13190): acyl-ACP--UDP-N-acetylglucosamine O-acyltransferase [K00677; EC 2.3.1.129]
